Lipoprotein biosynthesis (signal peptide cleavage) in Hymenobacter jeollabukensis

Class: Protein modification. Proteins placed by automatic annotation (unreviewed entries).

Other members. Genes: lspA (FDY95_04685, A0A5R8WTK9)
